Signaling by Type 1 Insulin-like Growth Factor 1 Receptor (IGF1R)

Organism: Canis familiaris
Source: Reactome R-CFA-2404192; GO: insulin-like growth factor receptor signaling pathway (GO:0048009)

Inferred computationally, by protein orthology, from the curated human pathway; names of forms and residue numbers follow that pathway's proteins.

References, PMID: 22044904, 17598937, 21042815, 20975071, 18927274, 20098959, 22649417

Parent pathway: Signaling by Receptor Tyrosine Kinases
Contains the pathways:
- IGF1R signaling cascade

Steps in order:

Reaction 1: IGF1,2 binds IGF1R
Inputs: IGF1,2 [extracellular region] + IGF1R [plasma membrane]
Outputs: IGF1,2:IGF1R [plasma membrane]
Where:
  IGF1,2 = any of IGF1, IGF2(25-91)
  IGF1R = complex of 2 IGF1R(31-736), 2 IGF1R(741-1367)
  IGF1,2:IGF1R = complex of IGF1,2, IGF1R
References, PMID: 3019338, 2839228, 1310594, 19139090, 22140443, 16981855, 3013881, 2969892, 1845984, 3011795
Leads to: step 2

Reaction 2: IGF1,2:IGF1R autophosphorylates
Inputs: IGF1,2:IGF1R [plasma membrane] + 6 ATP [cytosol]
Outputs: IGF1,2:p-3Y-IGF1R [plasma membrane] + 6 ADP [cytosol]
Catalysed by: IGF1,2:IGF1R [plasma membrane], protein tyrosine kinase activity (active unit: IGF1R(741-1367)) (EC 2.7.10.2)
Inhibitors (-): glc-fuc-CILP [extracellular region]
Where:
  IGF1,2:p-3Y-IGF1R = complex of p-Y1161,1165,1166-IGF1R, IGF1,2
  p-Y1161,1165,1166-IGF1R = complex of 2 IGF1R(31-736), 2 p-Y1161,Y1165,Y1166-IGF1R(741-1367)
  p-Y1161,Y1165,Y1166-IGF1R(741-1367): with O4'-phospho-L-tyrosine at 1161, O4'-phospho-L-tyrosine at 1165, O4'-phospho-L-tyrosine at 1166
  glc-fuc-CILP: with O-fucosyl-L-serine
References, PMID: 1697749, 3015966, 22140443, 3011795, 7493944
Leads on, in another pathway, to: IGF1,2:p-Y1161,1165,1166-IGF1R binds IRS1,4 (in IRS-related events triggered by IGF1R); IGF1,2:p-Y1161,1165,1166-IGF1R binds IRS2 (in IRS-related events triggered by IGF1R); IGF1,2:p-Y1161,1165,1166-IGF1R binds SHC1 (in SHC-related events triggered by IGF1R)

Members (sub-pathways included) (47): A0A8I3NHF3, CILP, FGF1, FGF10, FGF16, FGF17, FGF18, FGF19, FGF20, FGF22, FGF23, FGF3, FGF4, FGF5, FGF6, FGF8, FGF9, FGFR1, FGFR2, FGFR3, FGFR4, FLT3, FLT3LG, FRS2, GAB1, GAB2, GRB2, IGF1, IGF1R, IGF2, IRS1, IRS2, IRS4, KL, KLB, PDE3B, PDPK1, PIK3C3, PIK3CA, PIK3CB, PIK3R1, PIK3R2, PIK3R4, PTPN11, SHC1, SOS1, TLR9